Organism: Streptomyces ipomoeae 91-03. Proteins placed by automatic annotation (unreviewed entries).

Sub-pathway: pyridoxine 5'-phosphate from D-erythrose 4-phosphate
Step 3 of 5: phosphoserine transaminase (EC 2.6.1.52). Genes: serC (STRIP9103_04186, L1KJV0)
  4-(phosphooxy)-L-threonine + 2-oxoglutarate = (R)-3-hydroxy-2-oxo-4-phosphooxybutanoate + L-glutamate [RHEA:16573]
  O-phospho-L-serine + 2-oxoglutarate = 3-phosphooxypyruvate + L-glutamate [RHEA:14329]

Pathway: pyridoxine 5'-phosphate biosynthesis (cofactor biosynthesis) in Streptomyces ipomoeae 91-03.
